FMN biosynthesis in Metschnikowia bicuspidata var. bicuspidata NRRL YB-4993

Class: Cofactor biosynthesis. Proteins placed by automatic annotation (unreviewed entries).

Other members. Genes: METBIDRAFT_37496 (A0A1A0HFJ3)
